Organism: Chenopodium quinoa
Source: MapMan bin assignment (MapMan store resource 546)

Medium-chain acyl-ACP synthetase (2):
aur62018517-ra, aur62020902-ra

MapMan bin: Lipid metabolism > fatty acid metabolism > plastidial fatty acid synthase (ptFAS) system > elongation of exogenous fatty acid chains
Identifier: 5.1.4.6
Parent bin: Lipid metabolism > fatty acid metabolism > plastidial fatty acid synthase (ptFAS) system
Child terms with annotated genes: Lipid metabolism > fatty acid metabolism > plastidial fatty acid synthase (ptFAS) system > elongation of exogenous fatty acid chains > medium-chain acyl-ACP synthetase (2)
